Chromatin organisation > post-translational histone modification > histone deacetylation > HD1 histone deacetylase family > class-I histone deacetylase activities > HDA9-PWR deacetylation complex > component HOS15
Asparagus officinalis, MapMan bin assignment (PLAZA 5.0)

Identifier: 12.3.2.1.1.1.3
Parent bin: Chromatin organisation > post-translational histone modification > histone deacetylation > HD1 histone deacetylase family > class-I histone deacetylase activities > HDA9-PWR deacetylation complex

Genes assigned to this bin (2):
- evm.TU.AsparagusV1_08.1343.V1.1
- evm.TU.AsparagusV1_08.2800.V1.1
